Organism: Thellungiella parvula
Source: PlantRegMap
Method: promoter scan with the factor's binding motif, no further support

Genes with the motif in their promoter (433):
Tp1g00360 Tp1g00940 Tp1g01130 Tp1g01300 Tp1g01440 Tp1g04130 Tp1g04270 Tp1g04630 Tp1g05490 Tp1g05720 Tp1g05780 Tp1g05790 Tp1g06360 Tp1g06520 Tp1g06890 Tp1g06980 Tp1g07460 Tp1g08650 Tp1g08660 Tp1g09240 Tp1g09640 Tp1g10250 Tp1g10280 Tp1g10720 Tp1g11130
Tp1g11740 Tp1g12870 Tp1g13630 Tp1g14210 Tp1g14600 Tp1g14700 Tp1g15060 Tp1g15200 Tp1g15490 Tp1g15800 Tp1g16180 Tp1g16640 Tp1g17360 Tp1g17420 Tp1g17430 Tp1g17820 Tp1g17830 Tp1g17880 Tp1g18220 Tp1g18610 Tp1g19420 Tp1g19440 Tp1g20360 Tp1g21920 Tp1g23060
Tp1g23090 Tp1g23400 Tp1g23430 Tp1g23720 Tp1g24670 Tp1g26550 Tp1g27040 Tp1g27580 Tp1g27630 Tp1g28140 Tp1g28360 Tp1g28610 Tp1g29280 Tp1g30590 Tp1g32720 Tp1g34500 Tp1g34820 Tp1g35310 Tp1g36220 Tp1g36520 Tp1g37160 Tp1g37990 Tp1g38210 Tp1g38660 Tp1g39920
Tp1g40190 Tp1g40320 Tp1g41150 Tp1g41610 Tp2g00230 Tp2g00330 Tp2g01430 Tp2g02010 Tp2g02290 Tp2g03890 Tp2g03940 Tp2g05690 Tp2g05910 Tp2g06960 Tp2g09260 Tp2g10250 Tp2g10290 Tp2g11680 Tp2g12650 Tp2g12930 Tp2g13590 Tp2g13840 Tp2g13850 Tp2g14060 Tp2g15870
Tp2g16740 Tp2g16770 Tp2g16810 Tp2g16910 Tp2g17050 Tp2g17410 Tp2g18610 Tp2g20320 Tp2g20530 Tp2g21200 Tp2g21840 Tp2g21940 Tp2g23160 Tp2g23510 Tp2g23660 Tp2g23770 Tp2g24160 Tp2g24710 Tp2g25070 Tp2g25220 Tp2g25280 Tp2g25390 Tp2g25580 Tp2g25630 Tp2g26330
Tp2g27300 Tp2g27630 Tp2g28570 Tp2g28900 Tp2g29010 Tp2g29120 Tp2g29170 Tp2g29500 Tp2g29690 Tp2g29700 Tp2g30060 Tp2g30450 Tp2g30470 Tp2g30590 Tp3g00130 Tp3g00260 Tp3g00270 Tp3g00440 Tp3g00560 Tp3g01940 Tp3g02270 Tp3g03030 Tp3g03290 Tp3g03840 Tp3g04790
Tp3g08360 Tp3g08610 Tp3g09380 Tp3g09500 Tp3g09510 Tp3g09580 Tp3g09700 Tp3g09930 Tp3g10950 Tp3g11290 Tp3g11360 Tp3g11440 Tp3g12060 Tp3g12910 Tp3g13710 Tp3g14100 Tp3g14240 Tp3g14840 Tp3g15610 Tp3g15940 Tp3g16150 Tp3g16690 Tp3g17070 Tp3g17100 Tp3g19990
Tp3g20800 Tp3g22010 Tp3g23400 Tp3g24610 Tp3g24630 Tp3g26130 Tp3g28110 Tp3g28600 Tp3g29240 Tp3g29330 Tp3g31380 Tp3g31460 Tp3g31480 Tp3g31510 Tp3g31800 Tp3g33200 Tp3g33370 Tp3g33680 Tp3g33690 Tp3g33700 Tp3g33710 Tp3g33890 Tp3g33980 Tp3g34170 Tp4g00600
Tp4g02380 Tp4g02390 Tp4g03060 Tp4g03100 Tp4g03420 Tp4g03970 Tp4g04970 Tp4g05830 Tp4g05950 Tp4g06310 Tp4g10000 Tp4g11280 Tp4g11290 Tp4g12240 Tp4g12910 Tp4g13340 Tp4g13880 Tp4g14550 Tp4g14890 Tp4g15270 Tp4g15900 Tp4g16980 Tp4g18940 Tp4g19170 Tp4g19910
Tp4g20060 Tp4g21580 Tp4g21760 Tp4g22030 Tp4g22250 Tp4g22380 Tp4g22830 Tp4g23490 Tp4g24410 Tp4g25880 Tp4g26070 Tp4g26190 Tp4g26280 Tp4g26850 Tp4g27490 Tp4g27820 Tp4g28160 Tp4g28630 Tp4g28920 Tp4g28960 Tp4g29710 Tp4g29840 Tp5g00140 Tp5g00680 Tp5g01310
Tp5g01490 Tp5g01880 Tp5g02480 Tp5g02780 Tp5g02810 Tp5g03020 Tp5g03060 Tp5g04000 Tp5g06590 Tp5g07760 Tp5g09920 Tp5g10000 Tp5g10140 Tp5g10720 Tp5g13050 Tp5g13520 Tp5g13690 Tp5g14040 Tp5g14050 Tp5g14540 Tp5g16000 Tp5g16350 Tp5g16660 Tp5g19670 Tp5g19950
Tp5g20210 Tp5g23070 Tp5g23560 Tp5g25090 Tp5g25530 Tp5g25790 Tp5g25870 Tp5g26530 Tp5g26870 Tp5g29250 Tp5g29260 Tp5g29310 Tp5g30510 Tp5g32260 Tp5g32580 Tp5g32920 Tp5g33010 Tp5g33060 Tp5g34100 Tp5g34240 Tp5g34280 Tp5g35610 Tp5g35850 Tp6g00010 Tp6g00150
Tp6g00710 Tp6g00810 Tp6g01270 Tp6g01500 Tp6g02080 Tp6g02090 Tp6g03130 Tp6g03670 Tp6g03680 Tp6g04310 Tp6g04900 Tp6g05090 Tp6g05410 Tp6g05520 Tp6g05700 Tp6g06160 Tp6g06300 Tp6g07430 Tp6g11240 Tp6g11850 Tp6g12470 Tp6g13100 Tp6g13280 Tp6g14230 Tp6g14530
Tp6g15220 Tp6g15530 Tp6g15590 Tp6g16130 Tp6g16980 Tp6g18020 Tp6g18720 Tp6g18820 Tp6g18920 Tp6g20270 Tp6g20770 Tp6g21630 Tp6g24040 Tp6g24470 Tp6g24570 Tp6g25300 Tp6g25390 Tp6g25490 Tp6g25590 Tp6g25660 Tp6g26020 Tp6g26960 Tp6g28460 Tp6g28710 Tp6g29220
Tp6g29470 Tp6g30380 Tp6g30420 Tp6g30470 Tp6g30960 Tp6g30990 Tp6g32440 Tp6g32600 Tp6g32810 Tp6g33240 Tp6g33290 Tp6g33660 Tp6g33900 Tp6g34540 Tp6g35540 Tp6g36120 Tp6g36900 Tp6g36910 Tp6g37160 Tp6g38220 Tp6g38310 Tp6g38810 Tp6g39630 Tp6g39790 Tp6g40540
Tp6g40770 Tp6g40790 Tp6g40930 Tp6g41010 Tp6g41160 Tp7g01380 Tp7g01990 Tp7g02570 Tp7g04360 Tp7g05720 Tp7g05910 Tp7g06870 Tp7g09010 Tp7g10330 Tp7g10680 Tp7g11890 Tp7g13050 Tp7g13140 Tp7g13690 Tp7g13870 Tp7g14330 Tp7g14860 Tp7g15550 Tp7g16790 Tp7g16990
Tp7g17430 Tp7g17660 Tp7g18020 Tp7g22960 Tp7g23570 Tp7g24270 Tp7g24860 Tp7g25850 Tp7g26140 Tp7g26420 Tp7g26920 Tp7g27700 Tp7g28010 Tp7g28160 Tp7g28690 Tp7g28740 Tp7g29030 Tp7g29200 Tp7g29210 Tp7g29320 Tp7g29500 Tp7g29810 Tp7g30000 Tp7g30270 Tp7g30900
Tp7g31240 Tp7g31360 Tp7g33130 Tp7g35090 Tp7g35280 Tp7g35800 Tp7g36130 Tp7g37190

Regulon: Tp7g17370 targets
